One subsystem of AGORA2 Sneathia sanguinegens CCUG41628, a genome-scale metabolic model of Sneathia sanguinegens CCUG41628, version 2.01: 5 reactions and 7 genes.

1. Ferroxidase, EC 1.16.3.1
   4 Fe2+ + 4 proton + O2 → 4 Fe3+ + 2 Water  (cytosol)
   Genes: AWT65_RS01530
   MetaNetX MNXR2250

2. GTP diphosphokinase, EC 2.7.6.5
   ATP + GTP → AMP + Guanosine 3-diphosphate 5-triphosphate + proton  (cytosol)
   Genes: AWT65_RS01690 or AWT65_RS00230
   MetaNetX MNXR69192

3. 5-Nucleotidase (dTMP), EC 3.1.3.35, 3.1.3.5, 3.1.3.89
   Water + NMN → hydrogenphosphate + N-Ribosylnicotinamide  (cytosol)
   Genes: AWT65_RS04550 or (AWT65_RS05045 or AWT65_RS05280)
   MetaNetX MNXR15016

4. Riboflavin Kinase, EC 2.7.1.26
   ATP + Riboflavin → ADP + FMN + proton  (cytosol)
   Genes: AWT65_RS04095 and AWT65_RS04095
   KEGG R00549; MetaNetX MNXR103429

5. FMN Adenylyltransferase, EC 2.7.7.2
   ATP + FMN + proton → Flavin adenine dinucleotide oxidized + Diphosphate  (cytosol)
   Genes: AWT65_RS04095 and AWT65_RS04095
   Rhea 17240; KEGG R00161; MetaNetX MNXR95501

Genes: AWT65_RS01530, AWT65_RS04095, AWT65_RS01690, AWT65_RS00230, AWT65_RS04550, AWT65_RS05045, AWT65_RS05280

Subsystem: Vitamin B2 metabolism